Organism: Gossypium arboreum
Source: PlantGSEA

Genes (26):
Cotton_A_05297, Cotton_A_06187, Cotton_A_12369, Cotton_A_13350, Cotton_A_14786, Cotton_A_17557, Cotton_A_17706, Cotton_A_18160, Cotton_A_18717, Cotton_A_22633, Cotton_A_23702, Cotton_A_24014, Cotton_A_25010, Cotton_A_25324, Cotton_A_29479, Cotton_A_29760, Cotton_A_29875, Cotton_A_30418, Cotton_A_31351, Cotton_A_31744, Cotton_A_32154, Cotton_A_32669, Cotton_A_32888, Cotton_A_33116, Cotton_A_33641,
Cotton_A_41202

Gene set: CARBOHYDRATE-BINDING_MODULES_CBM43
CBM43 Carbohydrate-Binding Modules
